Alpha-ribazole biosynthesis in Sinobaca qinghaiensis

Class: Nucleoside biosynthesis. Proteins placed by automatic annotation (unreviewed entries).

Sub-pathway: alpha-ribazole from 5,6-dimethylbenzimidazole
Step 1 of 2: nicotinate-nucleotide--dimethylbenzimidazole phosphoribosyltransferase (EC 2.4.2.21). Genes: cobT (ATL39_0677, A0A419V8X6)
  5,6-dimethylbenzimidazole + nicotinate beta-D-ribonucleotide = alpha-ribazole 5'-phosphate + nicotinate + H(+) [RHEA:11196]
